# RNA processing > RNA modification > histidine-tRNA maturation > histidine-tRNA guanylyltransferase (ICA)

Organism: Zoysia japonica ssp. nagirizaki
Source: MapMan bin assignment (PLAZA 5.0)

Genes assigned to this bin (1):
- Zjn_sc00027.1.g03520.1.am.mkhc

Identifier: 16.5.10.1
Parent bin: RNA processing > RNA modification > histidine-tRNA maturation
